Organism: Scaptodrosophila lebanonensis. Proteins placed by automatic annotation (unreviewed entries).

Member: medium-chain acyl-CoA dehydrogenase (EC 1.3.8.7). Genes: LOC115622827 (A0A6J2TBK6)
  a medium-chain 2,3-saturated fatty acyl-CoA + oxidized [electron-transfer flavoprotein] + H(+) = a medium-chain (2E)-enoyl-CoA + reduced [electron-transfer flavoprotein] [RHEA:14477]

Pathway: mitochondrial fatty acid beta-oxidation (lipid metabolism) in Scaptodrosophila lebanonensis.
